Pathway: Arginine and proline metabolism - Betaproteobacteria bacterium GR16-43
KEGG pathway beba00330
Organism: Betaproteobacteria bacterium GR16-43 (Prokaryotes > Bacteria > Betaproteobacteria > unclassified Betaproteobacteria)
Derived from the reference map by orthology, which does not show that the pathway is active here.
Class: Metabolism > Amino acid metabolism

Proline biosynthesis, glutamate => proline (module M00015, complete in this genome)
Step 1: L-Glutamate => L-Glutamyl 5-phosphate. ATP + L-Glutamate <=> ADP + L-Glutamyl 5-phosphate (R00239, EC 2.7.2.11). Catalysed by glutamate 5-kinase: BWI17_10845.
Step 2: L-Glutamyl 5-phosphate => L-Glutamate 5-semialdehyde. L-Glutamate 5-semialdehyde + Orthophosphate + NADP+ <=> L-Glutamyl 5-phosphate + NADPH + H+ (R03313, EC 1.2.1.41). Catalysed by glutamate-5-semialdehyde dehydrogenase: BWI17_04510.
Step 3: L-Glutamate 5-semialdehyde <=> (S)-1-Pyrroline-5-carboxylate. L-Glutamate 5-semialdehyde <=> (S)-1-Pyrroline-5-carboxylate + H2O (R03314). Non-enzymatic.
Step 4: (S)-1-Pyrroline-5-carboxylate <=> L-Proline. L-Proline + NADP+ <=> (S)-1-Pyrroline-5-carboxylate + NADPH + H+ (R01251, EC 1.5.1.2). Catalysed by pyrroline-5-carboxylate reductase: BWI17_04675.

Polyamine biosynthesis, arginine => ornithine => putrescine (module M00134, complete in this genome)
Step 1: L-Arginine => L-Ornithine. L-Arginine + 2 H2O <=> L-Ornithine + CO2 + 2 Ammonia (R13308, EC 3.5.3.27). Catalysed by arginine dihydrolase: BWI17_19060.
Step 2: L-Ornithine => Putrescine. L-Ornithine <=> Putrescine + CO2 (R00670, EC 4.1.1.17). Catalysed by ornithine decarboxylase: BWI17_19965.

Proline degradation, proline => glutamate (module M00970, complete in this genome)
Step 1: L-Proline => (S)-1-Pyrroline-5-carboxylate. L-Proline + Quinone <=> (S)-1-Pyrroline-5-carboxylate + Hydroquinone (R01253, EC 1.5.5.2). Catalysed by RHH-type transcriptional regulator, proline utilization regulon repressor / proline dehydrogenase / delta 1-pyrroline-5-carboxylate dehydrogenase: BWI17_09870.
Step 2: (S)-1-Pyrroline-5-carboxylate <=> L-Glutamate 5-semialdehyde. L-Glutamate 5-semialdehyde <=> (S)-1-Pyrroline-5-carboxylate + H2O (R03314). Non-enzymatic.
Step 3: L-Glutamate 5-semialdehyde => L-Glutamate. L-Glutamate 5-semialdehyde + NADP+ + H2O <=> L-Glutamate + NADPH + H+ (R13148, EC 1.2.1.88). Catalysed by RHH-type transcriptional regulator, proline utilization regulon repressor / proline dehydrogenase / delta 1-pyrroline-5-carboxylate dehydrogenase: BWI17_09870.

Proline metabolism (module M00972, partly present)
Step 1: L-Ornithine <=> L-Glutamate 5-semialdehyde. L-Ornithine + 2-Oxoglutarate <=> L-Glutamate 5-semialdehyde + L-Glutamate (R00667, EC 2.6.1.13). Catalysed by ornithine--oxo-acid transaminase: BWI17_16030.
Step 2: L-Glutamate 5-semialdehyde <=> (S)-1-Pyrroline-5-carboxylate. L-Glutamate 5-semialdehyde <=> (S)-1-Pyrroline-5-carboxylate + H2O (R03314). Non-enzymatic.
Step 3: (S)-1-Pyrroline-5-carboxylate <=> L-Proline. L-Proline + NAD+ <=> (S)-1-Pyrroline-5-carboxylate + NADH + H+ (R01248, EC 1.5.1.2). Catalysed by pyrroline-5-carboxylate reductase: BWI17_04675. Alternatively: Reaction R01251 (BWI17_04675), as in step 4 of module M00015.
Step 4: L-Proline => (S)-1-Pyrroline-5-carboxylate. Reaction R01253 (BWI17_09870), as in step 1 of module M00970.

Polyamine biosynthesis, arginine => agmatine => putrescine => spermidine (module M00133, partly present)
Step 1: L-Arginine => Agmatine. Reaction R00566. No gene is listed for this step.
Step 2: Agmatine => Putrescine. Reaction R01157. No gene is listed for this step.
Step 3: New starting compound: S-Adenosyl-L-methionine => S-Adenosylmethioninamine. S-Adenosyl-L-methionine + H+ <=> S-Adenosylmethioninamine + CO2 (R00178, EC 4.1.1.50). Catalysed by S-adenosylmethionine decarboxylase: BWI17_08335.
Step 4: S-Adenosylmethioninamine + Putrescine => Spermidine. S-Adenosylmethioninamine + Putrescine <=> 5'-Methylthioadenosine + Spermidine (R01920, EC 2.5.1.16). Catalysed by spermidine synthase: BWI17_02355, BWI17_08340, BWI17_11490, BWI17_18195.

Further reactions
* N4-Acetylaminobutanal => 4-Acetamidobutanoate. N4-Acetylaminobutanal + NAD+ + H2O <=> 4-Acetamidobutanoate + NADH + H+ (R05050, EC 1.2.1.3). Catalysed by aldehyde dehydrogenase (NAD+): BWI17_15565.
* 4-Guanidinobutanamide => 4-Guanidinobutanoate. 4-Guanidinobutanamide + H2O <=> 4-Guanidinobutanoate + Ammonia (R03180, EC 3.5.1.4). Catalysed by amidase: BWI17_04325, BWI17_18495.
* 4-Aminobutyraldehyde => 4-Aminobutanoate. 4-Aminobutyraldehyde + NADP+ + H2O <=> 4-Aminobutanoate + NADPH + H+ (R01986, EC 1.2.1.3). Catalysed by aldehyde dehydrogenase (NAD+): BWI17_15565.
* 4-Aminobutyraldehyde => 4-Aminobutanoate. 4-Aminobutyraldehyde + NAD+ + H2O <=> 4-Aminobutanoate + NADH + H+ (R02549, EC 1.2.1.3). Catalysed by aldehyde dehydrogenase (NAD+): BWI17_15565.
* Putrescine => N-Acetylputrescine. Acetyl-CoA + Putrescine <=> CoA + N-Acetylputrescine (R01154, EC 2.3.1.57). Catalysed by diamine N-acetyltransferase: BWI17_09370.
* Putrescine => 4-Aminobutyraldehyde. Putrescine + 2-Oxoglutarate <=> 4-Aminobutyraldehyde + L-Glutamate (R01155, EC 2.6.1.82). Catalysed by putrescine aminotransferase: BWI17_13990.
* L-Glutamate 5-semialdehyde => L-Glutamate. L-Glutamate 5-semialdehyde + NAD+ + H2O <=> L-Glutamate + NADH + H+ (R00245, EC 1.2.1.88). Catalysed by RHH-type transcriptional regulator, proline utilization regulon repressor / proline dehydrogenase / delta 1-pyrroline-5-carboxylate dehydrogenase: BWI17_09870.
* (S)-1-Pyrroline-5-carboxylate => L-Glutamate. (S)-1-Pyrroline-5-carboxylate + NAD+ + 2 H2O <=> L-Glutamate + NADH + H+ (R00707, EC 1.2.1.88). Catalysed by RHH-type transcriptional regulator, proline utilization regulon repressor / proline dehydrogenase / delta 1-pyrroline-5-carboxylate dehydrogenase: BWI17_09870.
* L-1-Pyrroline-3-hydroxy-5-carboxylate => Hydroxyproline. Hydroxyproline + NAD+ <=> L-1-Pyrroline-3-hydroxy-5-carboxylate + NADH + H+ (R03291, EC 1.5.1.2). Catalysed by pyrroline-5-carboxylate reductase: BWI17_04675.
* L-1-Pyrroline-3-hydroxy-5-carboxylate => Hydroxyproline. Hydroxyproline + NADP+ <=> L-1-Pyrroline-3-hydroxy-5-carboxylate + NADPH + H+ (R03293, EC 1.5.1.2). Catalysed by pyrroline-5-carboxylate reductase: BWI17_04675.
* L-4-Hydroxyglutamate semialdehyde => L-erythro-4-Hydroxyglutamate. L-erythro-4-Hydroxyglutamate + NADH + H+ <=> L-4-Hydroxyglutamate semialdehyde + NAD+ + H2O (R05051, EC 1.2.1.88). Catalysed by RHH-type transcriptional regulator, proline utilization regulon repressor / proline dehydrogenase / delta 1-pyrroline-5-carboxylate dehydrogenase: BWI17_09870.
* L-erythro-4-Hydroxyglutamate => (4R)-4-Hydroxy-2-oxoglutarate. L-erythro-4-Hydroxyglutamate + 2-Oxoglutarate <=> (4R)-4-Hydroxy-2-oxoglutarate + L-Glutamate (R05052, EC 2.6.1.1). Catalysed by aspartate aminotransferase: BWI17_15790.
* L-erythro-4-Hydroxyglutamate => (4R)-4-Hydroxy-2-oxoglutarate. D-Aspartate + (4R)-4-Hydroxy-2-oxoglutarate <=> Oxaloacetate + L-erythro-4-Hydroxyglutamate (R05053, EC 2.6.1.21). Catalysed by D-alanine transaminase: BWI17_06115.
* L-1-Pyrroline-3-hydroxy-5-carboxylate => L-erythro-4-Hydroxyglutamate. L-1-Pyrroline-3-hydroxy-5-carboxylate + NAD+ + 2 H2O <=> L-erythro-4-Hydroxyglutamate + NADH + H+ (R04444, EC 1.2.1.88). Catalysed by RHH-type transcriptional regulator, proline utilization regulon repressor / proline dehydrogenase / delta 1-pyrroline-5-carboxylate dehydrogenase: BWI17_09870.
* L-1-Pyrroline-3-hydroxy-5-carboxylate => L-erythro-4-Hydroxyglutamate. L-1-Pyrroline-3-hydroxy-5-carboxylate + NADP+ + 2 H2O <=> L-erythro-4-Hydroxyglutamate + NADPH + H+ (R04445, EC 1.2.1.88). Catalysed by RHH-type transcriptional regulator, proline utilization regulon repressor / proline dehydrogenase / delta 1-pyrroline-5-carboxylate dehydrogenase: BWI17_09870.
* Peptide => L-Proline. Peptide + H2O <=> L-Proline + Peptide (R00135, EC 3.4.11.5). Catalysed by proline iminopeptidase: BWI17_12360.

Modules complete in this genome
* Polyamine biosynthesis, arginine => ornithine => putrescine (M00134)
* Proline biosynthesis, glutamate => proline (M00015)
* Proline degradation, proline => glutamate (M00970)
